Organism: Pedobacter frigiditerrae. Proteins placed by automatic annotation (unreviewed entries).

Sub-pathway: L-glutamate from L-proline
Step 2 of 2: L-glutamate gamma-semialdehyde dehydrogenase (EC 1.2.1.88). Genes: pruA (EZ428_20725, A0A4R0MN13)
  L-glutamate 5-semialdehyde + NAD(+) + H2O = L-glutamate + NADH + 2 H(+) [RHEA:30235]

Pathway: L-proline degradation into L-glutamate (amino-acid degradation) in Pedobacter frigiditerrae.
